Organism: Neoaquamicrobium microcysteis. Proteins placed by automatic annotation (unreviewed entries).

Sub-pathway: CO(2) and NH(3) from urea (urease route)
Step 1 of 1: urease (EC 3.5.1.5). Genes: ureB (FY036_08560, A0A5D4GW97), ureC (FY036_08545, A0A5D4GXG4), ureA (FY036_08570, A0A5D4GYN0)
  urea + 2 H2O + H(+) = hydrogencarbonate + 2 NH4(+) [RHEA:20557]

Pathway: urea degradation (nitrogen metabolism) in Neoaquamicrobium microcysteis.
